EMBL GEMs Ralstonia solanacearum GMI1000: Lysine biosynthesis
Organism: Ralstonia solanacearum GMI1000
3 reactions and 2 genes.
The model file names no subsystems; reactions are grouped by the subsystem or pathway that their identifiers have in BiGG, VMH, KEGG or MetaCyc, so a group may be only a fragment of its pathway.

1. L-2,3,4,5-tetrahydrodipicolinate N2-acetyltransferase (THPAT), EC 2.3.1.89
   Acetyl-CoA + H2O + 2,3,4,5-Tetrahydrodipicolinate => CoA + N-Acetyl-L-2-amino-6-oxopimelate  (cytosol)
   Genes: WP_011004297.1

2. E N-acetyl-L,L-diaminopimelate aminotransferase (ADAPAT), EC 2.6.1.-
   L-Glutamate + N-Acetyl-L-2-amino-6-oxopimelate <=> 2-Oxoglutarate + N6-Acetyl-LL-2,6-diaminoheptanedioate  (cytosol)
   Genes: WP_011002354.1

3. N-acetyl-L,L-diaminopimelate deacetylase (DAPDA), EC 3.5.1.47
   H2O + N6-Acetyl-LL-2,6-diaminoheptanedioate <=> LL-2,6-Diaminoheptanedioate + Acetate  (cytosol)

Genes: WP_011002354.1, WP_011004297.1